# Butanoate metabolism - Asticcacaulis sp. ZE23SCel15
KEGG pathway asti00650
Organism: Asticcacaulis sp. ZE23SCel15 (Prokaryotes > Bacteria > Alphaproteobacteria > Asticcacaulis)
The steps and any description are KEGG's general ones. This genome's genes are matched to them by orthology.
Class: Metabolism > Carbohydrate metabolism

## GABA (gamma-Aminobutyrate) shunt (module M00027, partly present)
(1) L-Glutamate => 4-Aminobutanoate. Reaction R00261. No gene is listed for this step.
(2) 4-Aminobutanoate <=> Succinate semialdehyde. 4-Aminobutanoate + 2-Oxoglutarate <=> Succinate semialdehyde + L-Glutamate (R01648, EC 2.6.1.19). Catalysed by 4-aminobutyrate aminotransferase / (S)-3-amino-2-methylpropionate transaminase / 5-aminovalerate transaminase: gabT (Q1W73_05200), gabT (Q1W73_16960).
(3) Succinate semialdehyde => Succinate. Succinate semialdehyde + NAD+ + H2O <=> Succinate + NADH + H+ (R00713, EC 1.2.1.16). Catalysed by succinate-semialdehyde dehydrogenase / glutarate-semialdehyde dehydrogenase: Q1W73_07300, Q1W73_16970. Alternatively: Succinate semialdehyde + NADP+ + H2O <=> Succinate + NADPH + H+ (R00714, EC 1.2.1.16, 1.2.1.79). Catalysed by succinate-semialdehyde dehydrogenase / glutarate-semialdehyde dehydrogenase: Q1W73_07300, Q1W73_16970.

## Ketone body biosynthesis, acetyl-CoA => acetoacetate/3-hydroxybutyrate/acetone (module M00088, partly present)
(1) Acetyl-CoA <=> Acetoacetyl-CoA. 2 Acetyl-CoA <=> CoA + Acetoacetyl-CoA (R00238, EC 2.3.1.9). Catalysed by acetyl-CoA C-acetyltransferase: Q1W73_09335, Q1W73_16330.
(2) Acetoacetyl-CoA + Acetyl-CoA => (S)-3-Hydroxy-3-methylglutaryl-CoA. Reaction R01978. No gene is listed for this step.
(3) (S)-3-Hydroxy-3-methylglutaryl-CoA => Acetoacetate + Acetyl-CoA. (S)-3-Hydroxy-3-methylglutaryl-CoA <=> Acetyl-CoA + Acetoacetate (R01360, EC 4.1.3.4). Catalysed by hydroxymethylglutaryl-CoA lyase: Q1W73_05095.
(4) Acetoacetate <=> (R)-3-Hydroxybutanoate. (R)-3-Hydroxybutanoate + NAD+ <=> Acetoacetate + NADH + H+ (R01361, EC 1.1.1.30). Catalysed by 3-hydroxybutyrate dehydrogenase: Q1W73_07010.
(5) From the product of step 3: Acetoacetate => Acetone. Reaction R01366. No gene is listed for this step.

## Further reactions
  Acetoacetate <=> Acetoacetyl-CoA. Succinyl-CoA + Acetoacetate <=> Succinate + Acetoacetyl-CoA (R00410, EC 2.8.3.5). Catalysed by 3-oxoacid CoA-transferase subunit A: Q1W73_14835; 3-oxoacid CoA-transferase subunit B: Q1W73_14840.
  Succinate <=> Fumarate. Quinone + Succinate <=> Hydroquinone + Fumarate (R02164, EC 1.3.5.1). Catalysed by succinate dehydrogenase flavoprotein subunit: sdhA (Q1W73_04140); succinate dehydrogenase iron-sulfur subunit: Q1W73_04135; succinate dehydrogenase cytochrome b subunit: sdhC (Q1W73_04150); succinate dehydrogenase membrane anchor subunit: sdhD (Q1W73_04145).
  Pyruvate => (S)-2-Acetolactate. (S)-2-Acetolactate + CO2 <=> 2 Pyruvate (R00226, EC 2.2.1.6). Catalysed by acetolactate synthase I/II/III large subunit: Q1W73_02260, ilvG (Q1W73_03415).
  Crotonoyl-CoA <=> (S)-3-Hydroxybutanoyl-CoA. (S)-3-Hydroxybutanoyl-CoA <=> Crotonoyl-CoA + H2O (R03026, EC 4.2.1.17). Catalysed by 3-hydroxyacyl-CoA dehydrogenase / enoyl-CoA hydratase / 3-hydroxybutyryl-CoA epimerase: Q1W73_16325.
  (S)-3-Hydroxybutanoyl-CoA <=> Acetoacetyl-CoA. (S)-3-Hydroxybutanoyl-CoA + NAD+ <=> Acetoacetyl-CoA + NADH + H+ (R01975, EC 1.1.1.35). Catalysed by 3-hydroxyacyl-CoA dehydrogenase / enoyl-CoA hydratase / 3-hydroxybutyryl-CoA epimerase: Q1W73_16325.
  (S)-3-Hydroxybutanoyl-CoA <=> Acetoacetyl-CoA. (S)-3-Hydroxybutanoyl-CoA + NADP+ <=> Acetoacetyl-CoA + NADPH + H+ (R01976, EC 1.1.1.157). Catalysed by 3-hydroxybutyryl-CoA dehydrogenase: Q1W73_00105.
  (S)-3-Hydroxybutanoyl-CoA <=> (R)-3-Hydroxybutanoyl-CoA (R03276, EC 5.1.2.3). Catalysed by 3-hydroxyacyl-CoA dehydrogenase / enoyl-CoA hydratase / 3-hydroxybutyryl-CoA epimerase: Q1W73_16325.
  (R)-3-Hydroxybutanoyl-CoA <=> Acetoacetyl-CoA. (R)-3-Hydroxybutanoyl-CoA + NADP+ <=> Acetoacetyl-CoA + NADPH + H+ (R01977, EC 1.1.1.36). Catalysed by acetoacetyl-CoA reductase: phbB (Q1W73_09340).
  (R)-3-Hydroxybutanoyl-CoA <=> Poly-beta-hydroxybutyrate. n (R)-3-Hydroxybutanoyl-CoA <=> Poly-beta-hydroxybutyrate + n CoA (R04254, EC 2.3.1.304). Catalysed by poly[(R)-3-hydroxyalkanoate] polymerase subunit PhaC: phaC (Q1W73_13070).
  Poly-beta-hydroxybutyrate <=> (R)-3-((R)-3-Hydroxybutanoyloxy)butanoate. Poly-beta-hydroxybutyrate + H2O <=> Poly[(R)-3-hydroxybutanoate]x + (R)-3-((R)-3-Hydroxybutanoyloxy)butanoate (R05118, EC 3.1.1.75). Catalysed by poly(3-hydroxybutyrate) depolymerase: phaZ (Q1W73_04095).
